Organism: Paracidovorax avenae ATCC 19860. Proteins placed by automatic annotation (unreviewed entries).

Sub-pathway: D-glyceraldehyde 3-phosphate and glycerone phosphate from D-glucose
Step 2 of 4: glucose-6-phosphate isomerase (EC 5.3.1.9). Genes: pgi (Acav_0901, F0Q9L7)
  alpha-D-glucose 6-phosphate = beta-D-fructose 6-phosphate [RHEA:11816]
Step 4 of 4: fructose-bisphosphate aldolase (EC 4.1.2.13). Genes: Acav_4496 (F0Q9D4)
  beta-D-fructose 1,6-bisphosphate = D-glyceraldehyde 3-phosphate + dihydroxyacetone phosphate [RHEA:14729]

Sub-pathway: D-glyceraldehyde 3-phosphate from glycerone phosphate
Step 1 of 1: triose-phosphate isomerase (EC 5.3.1.1). Genes: tpiA (Acav_1280, F0Q0H7)
  D-glyceraldehyde 3-phosphate = dihydroxyacetone phosphate [RHEA:18585]

Sub-pathway: pyruvate from D-glyceraldehyde 3-phosphate
Step 2 of 5: phosphoglycerate kinase (EC 2.7.2.3). Genes: pgk (Acav_4632, F0QB17)
  (2R)-3-phosphoglycerate + ATP = (2R)-3-phospho-glyceroyl phosphate + ADP [RHEA:14801]
Step 3 of 5: phosphoglycerate mutase (2,3-diphosphoglycerate-dependent) (EC 5.4.2.11); phosphoglycerate mutase (2,3-diphosphoglycerate-independent) (EC 5.4.2.12). Genes: gpmA (Acav_3766, F0Q0Z0)
  (2R)-2-phosphoglycerate = (2R)-3-phosphoglycerate [RHEA:15901]
Step 4 of 5: phosphopyruvate hydratase (EC 4.2.1.11). Genes: eno (Acav_1341, F0Q1B5)
  (2R)-2-phosphoglycerate = phosphoenolpyruvate + H2O [RHEA:10164]
Step 5 of 5: pyruvate kinase (EC 2.7.1.40). Genes: Acav_4501 (F0Q9D9)
  pyruvate + ATP = phosphoenolpyruvate + ADP + H(+) [RHEA:18157]

Pathway: glycolysis (carbohydrate degradation) in Paracidovorax avenae ATCC 19860.
